Organism: Flagellimonas alvinocaridis. Proteins placed by automatic annotation (unreviewed entries).

Sub-pathway: sn-glycerol 3-phosphate from glycerol
Step 1 of 1: glycerol kinase (EC 2.7.1.30). Genes: glpK (EZV76_01210, A0A4S8RSL2), glpK (EZV76_04695, A0A4S8RWH7)
  glycerol + ATP = sn-glycerol 3-phosphate + ADP + H(+) [RHEA:21644]

Pathway: glycerol degradation via glycerol kinase pathway (polyol metabolism) in Flagellimonas alvinocaridis.
